# Benzoate degradation - Stenotrophomonas sp. KCTC 12332
KEGG pathway stek00362
Organism: Stenotrophomonas sp. KCTC 12332 (Prokaryotes > Bacteria > other Gammaproteobacteria > Stenotrophomonas)
Projected from a reference pathway through KEGG orthologs, so not all of it need apply to this organism.
Class: Metabolism > Xenobiotics biodegradation and metabolism

Reactions
* 2-Hydroxy-2,4-pentadienoate => 4-Hydroxy-2-oxopentanoate. 2-Hydroxy-2,4-pentadienoate + H2O <=> 4-Hydroxy-2-oxopentanoate (R02601, EC 4.2.1.80). Catalysed by 2-keto-4-pentenoate hydratase: AXG53_17725.
* 3-Oxoadipyl-CoA => Succinyl-CoA + Acetyl-CoA. Succinyl-CoA + Acetyl-CoA <=> CoA + 3-Oxoadipyl-CoA (R00829, EC 2.3.1.16). Catalysed by acetyl-CoA acyltransferase: AXG53_09980.
* 3-Hydroxypimeloyl-CoA => 3-Oxopimeloyl-CoA. 3-Hydroxypimeloyl-CoA + NAD+ <=> 3-Oxopimeloyl-CoA + NADH + H+ (R05305, EC 1.1.1.35). Catalysed by 3-hydroxyacyl-CoA dehydrogenase / enoyl-CoA hydratase / 3-hydroxybutyryl-CoA epimerase: AXG53_11585; 3-hydroxyacyl-CoA dehydrogenase: AXG53_09975.
* 3-Oxopimeloyl-CoA => Glutaryl-CoA. 3-Oxopimeloyl-CoA + CoA <=> Glutaryl-CoA + Acetyl-CoA (R05586, EC 2.3.1.16). Catalysed by acetyl-CoA acyltransferase: AXG53_09980.
* Glutaryl-CoA => Crotonoyl-CoA. Glutaryl-CoA + Electron-transferring flavoprotein <=> Crotonoyl-CoA + Reduced electron-transferring flavoprotein + CO2 (R02488, EC 1.3.8.6). Catalysed by glutaryl-CoA dehydrogenase: AXG53_16825.
* Crotonoyl-CoA => (S)-3-Hydroxybutanoyl-CoA. (S)-3-Hydroxybutanoyl-CoA <=> Crotonoyl-CoA + H2O (R03026, EC 4.2.1.17). Catalysed by 3-hydroxyacyl-CoA dehydrogenase / enoyl-CoA hydratase / 3-hydroxybutyryl-CoA epimerase: AXG53_11585.
* Acetoacetyl-CoA => Acetyl-CoA. 2 Acetyl-CoA <=> CoA + Acetoacetyl-CoA (R00238, EC 2.3.1.16, 2.3.1.9). Catalysed by acetyl-CoA C-acetyltransferase: AXG53_11470, AXG53_18610; acetyl-CoA acyltransferase: AXG53_09980.
